A KEGG organism pathway
Organism: Bradyrhizobium sediminis (Prokaryotes > Bacteria > Alphaproteobacteria > Bradyrhizobium)
Genes are placed on KEGG's reference pathway by orthology. The organism may not use every step.
Only part of this genome's gene assignments is listed here.

Genes
metH (KMZ68_23615): methionine synthase [K00548; EC 2.1.1.13]

The pathway described above: Folate transport and metabolism - Bradyrhizobium sediminis
KEGG pathway bsei04981
Class: Organismal Systems > Digestive system
